A KEGG organism pathway
Organism: Euwallacea fornicatus (polyphagous shot-hole borer) (Eukaryotes > Animals > Insects > Coleoptera)
Projected from a reference pathway through KEGG orthologs, so not all of it need apply to this organism.
Only part of this genome's gene assignments is listed here.

[Genes]
Ide (136342816): insulysin [K01408; EC 3.4.24.56]

Name of this pathway: Virion - Herpesvirus - Euwallacea fornicatus (polyphagous shot-hole borer)
KEGG pathway efor03266
Class: Genetic Information Processing > Information processing in viruses
